EMBL GEMs Glaciecola punicea ACAM 611: NAD Metabolism
Organism: Glaciecola punicea ACAM 611
5 reactions and 4 genes.
The model file names no subsystems; reactions are grouped by the subsystem or pathway that their identifiers have in BiGG, VMH, KEGG or MetaCyc, so a group may be only a fragment of its pathway.

- ATP + Deamino-NAD+ + L-Glutamine + H2O -> AMP + L-Glutamate + H+ + NAD+ + Diphosphate in the cytosol. Nicotinate-mononucleotide adenylyltransferase (EC 6.3.5.1), encoded by WP_006002681.1 or WP_006005852.1.
- H2O + NMN -> Phosphate + N Ribosylnicotinamide C11H15N2O5 in the cytosol. Nicotinamide ribonucleotide phosphohydrolase (EC 3.1.3.5), encoded by WP_006004103.1.
- Phosphate + N Ribosylnicotinamide C11H15N2O5 <-> H+ + Nicotinamide + Alpha-D-Ribose 1-phosphate in the cytosol. Purine nucleoside phosphorylase (EC 2.4.2.1), encoded by WP_006002811.1.
- ATP + Nicotinate D-ribonucleoside -> ADP + H+ + Nicotinate D-ribonucleotide in the cytosol. Nicotinate D-ribonucleotide synthase (ATP) (EC 2.7.1.173), encoded by WP_006004103.1.
- H2O + Nicotinate D-ribonucleotide -> Phosphate + Nicotinate D-ribonucleoside in the cytosol. 5'-nucleotidase (EC 3.1.3.5), no gene assigned.